# RNA processing > organelle machinery > RNA modification > C-to-U RNA editing > PPR-type RNA editing factor activities > RNA editing factor (YS1)

Organism: Petunia axillaris
Source: MapMan bin assignment (PLAZA 5.0)

Genes assigned to this bin (1):
- Peaxi162Scf00092g00003

Identifier: 16.11.3.3.4.40
Parent bin: RNA processing > organelle machinery > RNA modification > C-to-U RNA editing > PPR-type RNA editing factor activities
